FAD biosynthesis in Regulus satrapa

Class: Cofactor biosynthesis. Proteins placed by automatic annotation (unreviewed entries).

Sub-pathway: FAD from FMN
Step 1 of 1: FAD synthase (EC 2.7.7.2). Genes: Flad1 (REGSAT_R04219, A0A7K4X9K9)
  FMN + ATP + H(+) = FAD + diphosphate [RHEA:17237]
